# Cellular respiration > tricarboxylic acid cycle > succinate dehydrogenase complex > components > component SDH5

Organism: Brachypodium distachyon
Source: MapMan bin assignment (PLAZA 5.0)

Genes assigned to this bin (2):
- LOC100832798 (succinate dehydrogenase subunit 5, mitochondrial)
- LOC100844831 (succinate dehydrogenase subunit 5, mitochondrial)

Identifier: 2.3.6.1.5
Parent bin: Cellular respiration > tricarboxylic acid cycle > succinate dehydrogenase complex > components
